Organism: Rattus norvegicus (translated from human by orthology)

Regulation collected from pathway and interaction resources:
Lhx2 induces transcription of [this gene product] [Pavlidis2021; PMID 15173589, 17350283]

Target: Or8a1
Identifier: D3ZMV7